# Nicotinate and nicotinamide metabolism - Micropruina glycogenica
KEGG pathway mgg00760
Organism: Micropruina glycogenica (Prokaryotes > Bacteria > Actinomycetota > Micropruina)
Derived from the reference map by orthology, which does not show that the pathway is active here.
Class: Metabolism > Metabolism of cofactors and vitamins

NAD biosynthesis, aspartate => quinolinate => NAD (module M00115, complete in this genome):
(1) L-Aspartate => Iminoaspartate. L-Aspartate + Oxygen <=> Iminoaspartate + Hydrogen peroxide (R00481, EC 1.4.3.16). Catalysed by L-aspartate oxidase: nadB (MPLG2_2649).
(2) Iminoaspartate => Quinolinate. Quinolinate + 2 H2O + Orthophosphate <=> Iminoaspartate + Glycerone phosphate (R04292, EC 2.5.1.72). Catalysed by quinolinate synthase: nadA (MPLG2_2648).
(3) Quinolinate => Nicotinate D-ribonucleotide. Nicotinate D-ribonucleotide + Diphosphate + CO2 <=> Quinolinate + 5-Phospho-alpha-D-ribose 1-diphosphate (R03348, EC 2.4.2.19). Catalysed by nicotinate-nucleotide pyrophosphorylase (carboxylating): nadC (MPLG2_2650).
(4) Nicotinate D-ribonucleotide <=> Deamino-NAD+. ATP + Nicotinate D-ribonucleotide <=> Diphosphate + Deamino-NAD+ (R03005, EC 2.7.7.18). Catalysed by nicotinate-nucleotide adenylyltransferase: nadD (MPLG2_0639).
(5) Deamino-NAD+ => NAD+. ATP + Deamino-NAD+ + Ammonia <=> AMP + Diphosphate + NAD+ (R00189, EC 6.3.1.5). Catalysed by NAD+ synthase: nadE (MPLG2_0110). Alternatively: ATP + Deamino-NAD+ + L-Glutamine + H2O <=> AMP + Diphosphate + NAD+ + L-Glutamate (R00257, EC 6.3.5.1). Catalysed by NAD+ synthase (glutamine-hydrolysing): nadE (MPLG2_0609).

Further reactions:
Succinate semialdehyde => Succinate. Succinate semialdehyde + NAD+ + H2O <=> Succinate + NADH + H+ (R00713, EC 1.2.1.16). Catalysed by succinate-semialdehyde dehydrogenase / glutarate-semialdehyde dehydrogenase: gabD (MPLG2_1990), sad (MPLG2_3414).
Succinate semialdehyde => Succinate. Succinate semialdehyde + NADP+ + H2O <=> Succinate + NADPH + H+ (R00714, EC 1.2.1.16, 1.2.1.79). Catalysed by succinate-semialdehyde dehydrogenase / glutarate-semialdehyde dehydrogenase: gabD, sad.
Nicotinate D-ribonucleotide <=> Nicotinate. Nicotinate D-ribonucleotide + Diphosphate + ADP + Orthophosphate <=> Nicotinate + 5-Phospho-alpha-D-ribose 1-diphosphate + ATP + H2O + H+ (R01724, EC 6.3.4.21). Catalysed by nicotinate phosphoribosyltransferase: pncB (MPLG2_0427).
Nicotinate D-ribonucleotide => Nicotinate D-ribonucleoside. Nicotinate D-ribonucleotide + H2O <=> Nicotinate D-ribonucleoside + Orthophosphate (R03346, EC 3.1.3.5). Catalysed by 5'-nucleotidase: MPLG2_2949; 5'-nucleotidase: hdpA (MPLG2_1783).
Nicotinate D-ribonucleoside <=> Nicotinate. Nicotinate D-ribonucleoside + Orthophosphate <=> Nicotinate + alpha-D-Ribose 1-phosphate + H+ (R02295, EC 2.4.2.1). Catalysed by purine-nucleoside phosphorylase: punA (MPLG2_2224).
Deamino-NAD+ => Nicotinate D-ribonucleotide. Deamino-NAD+ + H2O <=> AMP + Nicotinate D-ribonucleotide (R03004, EC 3.6.1.22). Catalysed by NAD+ diphosphatase: nudC (MPLG2_1211).
Nicotinamide => Nicotinate. Nicotinamide + H2O <=> Nicotinate + Ammonia (R01268, EC 3.5.1.19). Catalysed by nicotinamidase/pyrazinamidase: pncA (MPLG2_0426).
NAD+ => Nicotinamide D-ribonucleotide. NAD+ + H2O <=> AMP + Nicotinamide D-ribonucleotide (R00103, EC 3.6.1.22). Catalysed by NAD+ diphosphatase: nudC.
Nicotinamide D-ribonucleotide <=> NAD+. ATP + Nicotinamide D-ribonucleotide <=> Diphosphate + NAD+ (R00137, EC 2.7.7.18). Catalysed by nicotinate-nucleotide adenylyltransferase: nadD.
NAD+ => NADP+. ATP + NAD+ <=> ADP + NADP+ (R00104, EC 2.7.1.23). Catalysed by NAD+ kinase: nadK (MPLG2_1753).
NAD+ => Nicotinamide. NAD+ + Histone N6-acetyl-L-lysine + H2O <=> Nicotinamide + Histone-L-lysine + O-Acetyl-ADP-ribose + H+ (R10633, EC 2.3.1.286). Catalysed by NAD-dependent protein deacetylase/lipoamidase: cobB (MPLG2_3193).
NAD+ => Nicotinamide. NAD+ + Protein N6-acetyl-L-lysine + H2O <=> Nicotinamide + Protein lysine + O-Acetyl-ADP-ribose + H+ (R10634, EC 2.3.1.286). Catalysed by NAD-dependent protein deacetylase/lipoamidase: cobB.
NAD+ <=> NADP+. NADPH + NAD+ + H+ <=> NADP+ + NADH + H+ (R13176, EC 7.1.1.1). Catalysed by proton-translocating NAD(P)+ transhydrogenase subunit alpha: pntAA (MPLG2_1933), MPLG2_1934; proton-translocating NAD(P)+ transhydrogenase subunit beta: pntB (MPLG2_1935).
Nicotinamide D-ribonucleotide => Nicotinate D-ribonucleotide. Nicotinamide D-ribonucleotide + H2O <=> Nicotinate D-ribonucleotide + Ammonia (R02322, EC 3.5.1.42). Catalysed by nicotinamide-nucleotide amidase: MPLG2_1641.
Nicotinamide D-ribonucleotide => Nicotinamide-beta-riboside. Nicotinamide D-ribonucleotide + H2O <=> Nicotinamide-beta-riboside + Orthophosphate (R02323, EC 3.1.3.5). Catalysed by 5'-nucleotidase: MPLG2_2949; 5'-nucleotidase: hdpA.
Nicotinamide-beta-riboside <=> Nicotinamide. Nicotinamide-beta-riboside + Orthophosphate <=> Nicotinamide + alpha-D-Ribose 1-phosphate (R02294, EC 2.4.2.1). Catalysed by purine-nucleoside phosphorylase: punA.

Modules complete in this genome:
NAD biosynthesis, aspartate => quinolinate => NAD (M00115)
